A KEGG organism pathway
Organism: Methanimicrococcus hongohii (Prokaryotes > Archaea > Methanobacteriota > Methanimicrococcus)
Genes are placed on KEGG's reference pathway by orthology. The organism may not use every step.
Only part of this genome's gene assignments is listed here.

## Reactions
- L-Tyrosine <=> 3-(4-Hydroxyphenyl)pyruvate. L-Tyrosine + 2-Oxoglutarate <=> 3-(4-Hydroxyphenyl)pyruvate + L-Glutamate (R00734, EC 2.6.1.1, 2.6.1.9). Catalysed by aspartate aminotransferase: aspC_1 (MmiHf6_03360), aspC_2 (MmiHf6_07040); histidinol-phosphate aminotransferase: hisC_1 (MmiHf6_09700).

The pathway described above: Novobiocin biosynthesis - Methanimicrococcus hongohii
KEGG pathway mehf00401
Class: Metabolism > Biosynthesis of other secondary metabolites
